Ribosome 30S subunit in Mariniblastus fucicola FC18

Genome GCF_008087665.1 (Planctomycetota); 21 of 21 orthologous groups present.

- RpsA, Ribosomal protein S1 (COG0539): MFFC18_RS03905 (WP_075085324.1, 532 aa), MFFC18_RS08385 (WP_075085564.1, 607 aa)
- RpsB, Ribosomal protein S2 (COG0052): MFFC18_RS12515 (WP_075084271.1, 273 aa)
- RpsC, Ribosomal protein S3 (COG0092): MFFC18_RS06115 (WP_075084393.1, 235 aa)
- RpsD, Ribosomal protein S4 or related protein (COG0522): MFFC18_RS05125 (WP_075081768.1, 204 aa)
- RpsE, Ribosomal protein S5 (COG0098): MFFC18_RS06065 (WP_087149644.1, 168 aa)
- RpsF, Ribosomal protein S6 (COG0360): MFFC18_RS11120 (WP_075086478.1, 137 aa)
- RpsG, Ribosomal protein S7 (COG0049): MFFC18_RS18725 (WP_075082401.1, 156 aa)
- RpsH, Ribosomal protein S8 (COG0096): MFFC18_RS06080 (WP_238381257.1, 132 aa)
- RpsI, Ribosomal protein S9 (COG0103): MFFC18_RS15095 (WP_075083399.1, 135 aa)
- RpsJ, Ribosomal protein S10 (COG0051): MFFC18_RS06150 (WP_075084426.1, 107 aa)
- RpsK, Ribosomal protein S11 (COG0100): MFFC18_RS19850 (WP_075083561.1, 126 aa)
- RpsL, Ribosomal protein S12 (COG0048): MFFC18_RS18720 (WP_075082402.1, 122 aa)
- RpsM, Ribosomal protein S13 (COG0099): MFFC18_RS19855 (WP_075083562.1, 127 aa)
- RpsN, Ribosomal protein S14 (COG0199): MFFC18_RS06085 (WP_075084399.1, 61 aa)
- RpsO, Ribosomal protein S15P/S13E (COG0184): MFFC18_RS20685 (WP_075083977.1, 89 aa)
- RpsP, Ribosomal protein S16 (COG0228): MFFC18_RS08275 (WP_075085546.1, 179 aa)
- RpsQ, Ribosomal protein S17 (COG0186): MFFC18_RS06100 (WP_075084396.1, 106 aa)
- RpsR, Ribosomal protein S18 (COG0238): MFFC18_RS25345 (WP_075084051.1, 89 aa)
- RpsS, Ribosomal protein S19 (COG0185): MFFC18_RS06125 (WP_075084392.1, 89 aa)
- RpsT, Ribosomal protein S20 (COG0268): MFFC18_RS20490 (WP_075084015.1, 93 aa)
- RpsU, Ribosomal protein S21 (COG0828): MFFC18_RS07980 (WP_075085642.1, 66 aa)
